IMP biosynthesis via de novo pathway in Pseudoalteromonas ulvae

Class: Purine metabolism. Proteins placed by automatic annotation (unreviewed entries).

Sub-pathway: IMP from 5-formamido-1-(5-phospho-D-ribosyl)imidazole-4-carboxamide
Step 1 of 1: IMP cyclohydrolase (EC 3.5.4.10); phosphoribosylaminoimidazolecarboxamide formyltransferase (EC 2.1.2.3). Genes: purH (B1199_13015, A0A244CNA4)
  IMP + H2O = 5-formamido-1-(5-phospho-D-ribosyl)imidazole-4-carboxamide [RHEA:18445]
  (6R)-10-formyltetrahydrofolate + 5-amino-1-(5-phospho-beta-D-ribosyl)imidazole-4-carboxamide = 5-formamido-1-(5-phospho-D-ribosyl)imidazole-4-carboxamide + (6S)-5,6,7,8-tetrahydrofolate [RHEA:22192]

Sub-pathway: N(1)-(5-phospho-D-ribosyl)glycinamide from 5-phospho-alpha-D-ribose 1-diphosphate
Step 1 of 2: amidophosphoribosyltransferase (EC 2.4.2.14). Genes: purF (B1199_04305, A0A244CV61)
  5-phospho-beta-D-ribosylamine + L-glutamate + diphosphate = 5-phospho-alpha-D-ribose 1-diphosphate + L-glutamine + H2O [RHEA:14905]
Step 2 of 2: phosphoribosylamine--glycine ligase (EC 6.3.4.13). Genes: purD (B1199_13025, A0A244CND4)
  5-phospho-beta-D-ribosylamine + glycine + ATP = N(1)-(5-phospho-beta-D-ribosyl)glycinamide + ADP + phosphate + H(+) [RHEA:17453]

Sub-pathway: N(2)-formyl-N(1)-(5-phospho-D-ribosyl)glycinamide from N(1)-(5-phospho-D-ribosyl)glycinamide (10-formyl THF route)
Step 1 of 1: phosphoribosylglycinamide formyltransferase 1 (EC 2.1.2.2). Genes: purN (B1199_07995, A0A244CS16)
  N(1)-(5-phospho-beta-D-ribosyl)glycinamide + (6R)-10-formyltetrahydrofolate = N(2)-formyl-N(1)-(5-phospho-beta-D-ribosyl)glycinamide + (6S)-5,6,7,8-tetrahydrofolate + H(+) [RHEA:15053]

Sub-pathway: N(2)-formyl-N(1)-(5-phospho-D-ribosyl)glycinamide from N(1)-(5-phospho-D-ribosyl)glycinamide (formate route)
Step 1 of 1: phosphoribosylglycinamide formyltransferase 2 (EC 6.3.1.21). Genes: purT (B1199_20260, A0A244CL07)
  N(1)-(5-phospho-beta-D-ribosyl)glycinamide + formate + ATP = N(2)-formyl-N(1)-(5-phospho-beta-D-ribosyl)glycinamide + ADP + phosphate + H(+) [RHEA:24829]

Sub-pathway: 5-amino-1-(5-phospho-D-ribosyl)imidazole from N(2)-formyl-N(1)-(5-phospho-D-ribosyl)glycinamide
Step 1 of 2: phosphoribosylformylglycinamidine synthase (EC 6.3.5.3). Genes: purL (B1199_13600, A0A244CNX2)
  N(2)-formyl-N(1)-(5-phospho-beta-D-ribosyl)glycinamide + L-glutamine + ATP + H2O = 2-formamido-N(1)-(5-O-phospho-beta-D-ribosyl)acetamidine + L-glutamate + ADP + phosphate + H(+) [RHEA:17129]
Step 2 of 2: phosphoribosylformylglycinamidine cyclo-ligase (EC 6.3.3.1). Genes: purM (B1199_07990, A0A244CRN6)
  2-formamido-N(1)-(5-O-phospho-beta-D-ribosyl)acetamidine + ATP = 5-amino-1-(5-phospho-beta-D-ribosyl)imidazole + ADP + phosphate + H(+) [RHEA:23032]

Sub-pathway: 5-amino-1-(5-phospho-D-ribosyl)imidazole-4-carboxylate from 5-amino-1-(5-phospho-D-ribosyl)imidazole (N5-CAIR route)
Step 1 of 2: 5-(carboxyamino)imidazole ribonucleotide synthase (EC 6.3.4.18). Genes: purK (B1199_15455, A0A244CNI5)
  5-amino-1-(5-phospho-beta-D-ribosyl)imidazole + hydrogencarbonate + ATP = 5-carboxyamino-1-(5-phospho-D-ribosyl)imidazole + ADP + phosphate + 2 H(+) [RHEA:19317]
Step 2 of 2: 5-(carboxyamino)imidazole ribonucleotide mutase (EC 5.4.99.18). Genes: purE (B1199_15450, A0A244CMJ1)
  5-carboxyamino-1-(5-phospho-D-ribosyl)imidazole + H(+) = 5-amino-1-(5-phospho-D-ribosyl)imidazole-4-carboxylate [RHEA:13193]

Sub-pathway: 5-amino-1-(5-phospho-D-ribosyl)imidazole-4-carboxamide from 5-amino-1-(5-phospho-D-ribosyl)imidazole-4-carboxylate
Step 1 of 2: phosphoribosylaminoimidazolesuccinocarboxamide synthase (EC 6.3.2.6). Genes: purC (B1199_17990, A0A244CLN3)
  5-amino-1-(5-phospho-D-ribosyl)imidazole-4-carboxylate + L-aspartate + ATP = (2S)-2-[5-amino-1-(5-phospho-beta-D-ribosyl)imidazole-4-carboxamido]succinate + ADP + phosphate + 2 H(+) [RHEA:22628]
Step 2 of 2: adenylosuccinate lyase (EC 4.3.2.2). Genes: B1199_16415 (A0A244CN15)
  N(6)-(1,2-dicarboxyethyl)-AMP = fumarate + AMP [RHEA:16853]
  (2S)-2-[5-amino-1-(5-phospho-beta-D-ribosyl)imidazole-4-carboxamido]succinate = 5-amino-1-(5-phospho-beta-D-ribosyl)imidazole-4-carboxamide + fumarate [RHEA:23920]

Sub-pathway: formate from 10-formyl-5,6,7,8-tetrahydrofolate
Step 1 of 1: formyltetrahydrofolate deformylase (EC 3.5.1.10). Genes: purU (B1199_01765, A0A244CUB4)
  (6R)-10-formyltetrahydrofolate + H2O = (6S)-5,6,7,8-tetrahydrofolate + formate + H(+) [RHEA:19833]
